MapMan bin: Lipid metabolism > sphingolipid biosynthesis > serine C-palmitoyltransferase complex
Species: Secale cereale
Database: MapMan bin assignment (PLAZA 5.0)
Identifier: 5.4.1
Parent bin: Lipid metabolism > sphingolipid biosynthesis
Child terms with annotated genes: Lipid metabolism > sphingolipid biosynthesis > serine C-palmitoyltransferase complex > catalytic subunit LCB1 (1); Lipid metabolism > sphingolipid biosynthesis > serine C-palmitoyltransferase complex > catalytic subunit LCB2 (2); Lipid metabolism > sphingolipid biosynthesis > serine C-palmitoyltransferase complex > small regulatory subunit ssSPT (1)

Lipid metabolism > sphingolipid biosynthesis > serine C-palmitoyltransferase complex > catalytic subunit LCB1 (1):
GWHGASIY038398

Lipid metabolism > sphingolipid biosynthesis > serine C-palmitoyltransferase complex > catalytic subunit LCB2 (2):
- GWHGASIY017387
- GWHGASIY042635

Lipid metabolism > sphingolipid biosynthesis > serine C-palmitoyltransferase complex > small regulatory subunit ssSPT (1):
GWHGASIY009922
